Oxidative phosphorylation - Pseudochaenichthys georgianus (South Georgia icefish)
KEGG pathway pgeo00190
Organism: Pseudochaenichthys georgianus (South Georgia icefish) (Eukaryotes > Animals > Fishes > other Teleostei)
Derived from the reference map by orthology, which does not show that the pathway is active here.
Class: Metabolism > Energy metabolism

Reactions
  Succinate + Quinone => Fumarate + Hydroquinone. Quinone + Succinate <=> Hydroquinone + Fumarate (R02164, EC 1.3.5.1). Catalysed by succinate dehydrogenase (ubiquinone) flavoprotein subunit: sdha (117460375); succinate dehydrogenase (ubiquinone) iron-sulfur subunit: sdhb (117446195), 117449607; succinate dehydrogenase (ubiquinone) cytochrome b560 subunit: sdhc (117461714); succinate dehydrogenase (ubiquinone) membrane anchor subunit: sdhdb (117456923).
  Ubiquinone + NADH + H+ => Ubiquinol + NAD+. Ubiquinone + NADH + H+ + 4 H+ <=> Ubiquinol + NAD+ + 4 H+ (R11945, EC 7.1.1.2). Catalysed by NADH-ubiquinone oxidoreductase chain 1: ND1 (67284283); NADH-ubiquinone oxidoreductase chain 2: ND2 (67284287); NADH-ubiquinone oxidoreductase chain 3: ND3 (67284265); NADH-ubiquinone oxidoreductase chain 4: ND4 (67284268); NADH-ubiquinone oxidoreductase chain 4L: ND4L (67284267); NADH-ubiquinone oxidoreductase chain 5: ND5 (67284272); NADH-ubiquinone oxidoreductase chain 6: ND6 (67284275); NADH dehydrogenase (ubiquinone) Fe-S protein 1: 117456796; NADH dehydrogenase (ubiquinone) Fe-S protein 2: ndufs2 (117463638); NADH dehydrogenase (ubiquinone) Fe-S protein 3: ndufs3 (117441787); NADH dehydrogenase (ubiquinone) Fe-S protein 7: ndufs7 (117446017); NADH dehydrogenase (ubiquinone) Fe-S protein 8: 117455377; NADH dehydrogenase (ubiquinone) flavoprotein 1: ndufv1 (117455561), 117461345; NADH dehydrogenase (ubiquinone) flavoprotein 2: ndufv2 (117462092).
  Ubiquinone + Succinate <=> Ubiquinol + Fumarate (R13223, EC 1.3.5.1). Catalysed by succinate dehydrogenase (ubiquinone) flavoprotein subunit: sdha; succinate dehydrogenase (ubiquinone) iron-sulfur subunit: sdhb, 117449607.

Other genes on the map
  uqcrfs1 (117443704): ubiquinol-cytochrome c reductase iron-sulfur subunit [K00411; EC 7.1.1.8]
  117448098: ubiquinol-cytochrome c reductase iron-sulfur subunit [K00411; EC 7.1.1.8]
  CYTB (67284273): ubiquinol-cytochrome c reductase cytochrome b subunit [K00412]
  cyc1 (117446976): ubiquinol-cytochrome c reductase cytochrome c1 subunit [K00413]
  uqcrc1 (117447226): ubiquinol-cytochrome c reductase core subunit 1 [K00414]
  uqcrc2a (117451007): ubiquinol-cytochrome c reductase core subunit 2 [K00415]
  uqcrc2b (117465208): ubiquinol-cytochrome c reductase core subunit 2 [K00415]
  uqcrh (117445587): ubiquinol-cytochrome c reductase subunit 6 [K00416]
  117462079: ubiquinol-cytochrome c reductase subunit 6 [K00416]
  uqcrb (117455588): ubiquinol-cytochrome c reductase subunit 7 [K00417]
  uqcrq (117454088): ubiquinol-cytochrome c reductase subunit 8 [K00418]
  uqcr10 (117456083): ubiquinol-cytochrome c reductase subunit 9 [K00419]
  117445292: ubiquinol-cytochrome c reductase subunit 10 [K00420]
  uqcr11 (117462865): ubiquinol-cytochrome c reductase subunit 10 [K00420]
  ppa2 (117449541): inorganic pyrophosphatase [K01507; EC 3.6.1.1]
  ppa1b (117459688): inorganic pyrophosphatase [K01507; EC 3.6.1.1]
  ppa1a (117464904): inorganic pyrophosphatase [K01507; EC 3.6.1.1]
  117460994: H+/K+-exchanging ATPase subunit alpha [K01542; EC 7.2.2.19]
  117460896: H+/K+-exchanging ATPase subunit beta [K01543; EC 7.2.2.19]
  ATP8 (67284261): F-type H+-transporting ATPase subunit 8 [K02125]
  ATP6 (67284262): F-type H+-transporting ATPase subunit a [K02126]
  atp5pb (117449437): F-type H+-transporting ATPase subunit b [K02127]
  117441751: F-type H+-transporting ATPase subunit c [K02128]
  atp5mc1 (117451414): F-type H+-transporting ATPase subunit c [K02128]
  atp5mc3a (117466592): F-type H+-transporting ATPase subunit c [K02128]
  atp5mf (117451287): F-type H+-transporting ATPase subunit f [K02130]
  117451292: F-type H+-transporting ATPase subunit f [K02130]
  atp5pf (117459851): F-type H+-transporting ATPase subunit 6 [K02131]
  atp5f1a (117452894): F-type H+-transporting ATPase subunit alpha [K02132]
  atp5f1b (117458352): F-type H+-transporting ATPase subunit beta [K02133; EC 7.1.2.2]
  atp5f1d (117445521): F-type H+-transporting ATPase subunit delta [K02134]
  atp5f1e (117449661): F-type H+-transporting ATPase subunit epsilon [K02135]
  atp5f1c (117439350): F-type H+-transporting ATPase subunit gamma [K02136]
  atp5po (117453855): F-type H+-transporting ATPase subunit O [K02137]
  atp5pd (117468082): F-type H+-transporting ATPase subunit d [K02138]
  atp5mg (117458227): F-type H+-transporting ATPase subunit g [K02140]
  117462988: F-type H+-transporting ATPase subunit g [K02140]
  atp6v1h (117462304): V-type proton ATPase subunit H isoform X1 [K02144]
  117458822: V-type proton ATPase catalytic subunit A [K02145; EC 7.1.2.2]
  atp6v1ab (117465720): V-type proton ATPase catalytic subunit A [K02145; EC 7.1.2.2]
  117463005: V-type proton ATPase subunit d 1-like isoform X1 [K02146]
  atp6v0d1 (117465132): V-type proton ATPase subunit d 1 [K02146]
  atp6v1b2a (117459551): V-type proton ATPase subunit B, kidney isoform [K02147]
  atp6v1c1b (117455507): V-type proton ATPase subunit C 1-B [K02148]
  117461421: V-type proton ATPase subunit C 1-A-like [K02148]
  117468049: V-type proton ATPase subunit C 1-B-like [K02148]
  atp6v1d (117440377): V-type proton ATPase subunit D [K02149]
  atp6v1e1b (117439028): V-type proton ATPase subunit E 1 [K02150]
  atp6v1e1a (117448292): V-type proton ATPase subunit E 1a [K02150]
  atp6v0e2 (117451155): ATPase H+ transporting V0 subunit e2 [K02153]
  atp6v0e1 (117453862): V-type proton ATPase subunit e 1 [K02153]
  117450912: V-type proton ATPase 116 kDa subunit a-like isoform X1 [K02154]
  atp6v0a2b (117452711): V-type proton ATPase 116 kDa subunit a [K02154]
  117453658: V-type proton ATPase 116 kDa subunit a-like isoform X1 [K02154]
  atp6v0a2a (117456370): V-type proton ATPase 116 kDa subunit a [K02154]
  117464930: V-type proton ATPase 116 kDa subunit a-like isoform X1 [K02154]
  atp6v0ca (117451446): ATPase H+ transporting V0 subunit ca [K02155]
  atp6v0cb (117464441): ATPase H+ transporting V0 subunit cb [K02155]
  COX1 (67284293): cytochrome c oxidase subunit 1 [K02256; EC 7.1.1.9]
  cox10 (117465091): protoheme IX farnesyltransferase, mitochondrial [K02257; EC 2.5.1.141]
  cox15 (117459540): heme A synthase COX15 [K02259; EC 1.17.99.9]
  cox17 (117466710): cytochrome c oxidase assembly protein subunit 17 [K02260]
  COX2 (67284259): cytochrome c oxidase subunit 2 [K02261]
  COX3 (67284263): cytochrome c oxidase subunit 3 [K02262]
  cox4i1 (117439015): cytochrome c oxidase subunit 4 [K02263]
  cox4i2 (117449507): cytochrome c oxidase subunit 4 [K02263]
  117441804: LOW QUALITY PROTEIN: cytochrome c oxidase subunit 5A, mitochondrial-like [K02264]
  117444777: cytochrome c oxidase subunit 5A, mitochondrial-like [K02264]
  cox5aa (117448585): cytochrome c oxidase subunit 5Aa [K02264]
  cox5b2 (117459963): cytochrome c oxidase subunit 5b [K02265]
  cox6a2 (117451031): cytochrome c oxidase subunit 6a [K02266]
  cox6a1 (117452428): cytochrome c oxidase subunit 6a [K02266]
  117455390: cytochrome c oxidase subunit 6b [K02267]
  cox6b2 (117460975): cytochrome c oxidase subunit 6b [K02267]
  cox6b1 (117464402): cytochrome c oxidase subunit 6b [K02267]
  117446831: cytochrome c oxidase subunit 6C-1-like [K02268]
  117443826: cytochrome c oxidase subunit 7a [K02270]
  cox7a2l (117464468): cytochrome c oxidase subunit 7a [K02270]
  cox7a2a (117467557): cytochrome c oxidase subunit 7a [K02270]
  cox7b (117458753): cytochrome c oxidase subunit 7b [K02271]
  cox7c (117453178): cytochrome c oxidase subunit 7c [K02272]
  cox8a (117467253): cytochrome c oxidase subunit 8 [K02273]
  atp6v0b (117462275): V-type proton ATPase 21 kDa proteolipid subunit [K03661]
  atp6ap1b (117449201): V-type proton ATPase subunit S1b [K03662]
  atp6ap1a (117449628): V-type proton ATPase subunit S1 [K03662]
  ndufs4 (117452564): NADH dehydrogenase (ubiquinone) Fe-S protein 4 [K03937]
  ndufs5 (117455240): NADH dehydrogenase (ubiquinone) Fe-S protein 5 [K03938]
  ndufs6 (117455174): NADH dehydrogenase (ubiquinone) Fe-S protein 6 [K03939]
  ndufa1 (117454125): NADH dehydrogenase (ubiquinone) 1 alpha subcomplex subunit 1 [K03945]
  ndufa3 (117460890): NADH dehydrogenase (ubiquinone) 1 alpha subcomplex subunit 3 [K03947]
  117447121: NADH dehydrogenase (ubiquinone) 1 alpha subcomplex subunit 4 [K03948]
  ndufa4l2a (117449606): NADH dehydrogenase (ubiquinone) 1 alpha subcomplex subunit 4 [K03948]
  coxfa4a (117451569): NADH dehydrogenase (ubiquinone) 1 alpha subcomplex subunit 4 [K03948]
  coxfa4b (117464933): NADH dehydrogenase (ubiquinone) 1 alpha subcomplex subunit 4 [K03948]
  ndufa5 (117439368): NADH dehydrogenase (ubiquinone) 1 alpha subcomplex subunit 5 [K03949]
  ndufa6 (117451335): NADH dehydrogenase (ubiquinone) 1 alpha subcomplex subunit 6 [K03950]
  ndufa7 (117442805): NADH dehydrogenase (ubiquinone) 1 alpha subcomplex subunit 7 [K03951]
  ndufa8 (117456591): NADH dehydrogenase (ubiquinone) 1 alpha subcomplex subunit 8 [K03952]
  ndufa9a (117448710): NADH dehydrogenase (ubiquinone) 1 alpha subcomplex subunit 9 [K03953]
  ndufa10 (117466172): NADH dehydrogenase (ubiquinone) 1 alpha subcomplex subunit 10 [K03954]
  ndufab1b (117451241): NADH dehydrogenase (ubiquinone) 1 alpha/beta subcomplex 1, acyl-carrier protein [K03955]
  117439808: NADH dehydrogenase (ubiquinone) 1 beta subcomplex subunit 1 [K03957]
  ndufb2 (117439016): NADH dehydrogenase (ubiquinone) 1 beta subcomplex subunit 2 [K03958]
  ndufb3 (117462279): NADH dehydrogenase (ubiquinone) 1 beta subcomplex subunit 3 [K03959]
  ndufb4 (117465783): NADH dehydrogenase (ubiquinone) 1 beta subcomplex subunit 4 [K03960]
  ndufb5 (117445585): NADH dehydrogenase (ubiquinone) 1 beta subcomplex subunit 5 [K03961]
  ndufb6 (117453941): NADH dehydrogenase (ubiquinone) 1 beta subcomplex subunit 6 [K03962]
  ndufb7 (117454008): NADH dehydrogenase (ubiquinone) 1 beta subcomplex subunit 7 [K03963]
  ndufb8 (117464415): NADH dehydrogenase (ubiquinone) 1 beta subcomplex subunit 8 [K03964]
  ndufb9 (117455197): NADH dehydrogenase (ubiquinone) 1 beta subcomplex subunit 9 [K03965]
  ndufb10 (117450858): NADH dehydrogenase (ubiquinone) 1 beta subcomplex subunit 10 [K03966]
  ndufc1 (117453685): NADH dehydrogenase (ubiquinone) 1 subunit C1 [K03967]
  ndufc2 (117457358): NADH dehydrogenase (ubiquinone) 1 subunit C2 [K03968]
  117441119: cytochrome c [K08738]
  117455253: cytochrome c-a [K08738]
  117467087: cytochrome c-like [K08738]
  ndufb11 (117448191): NADH dehydrogenase (ubiquinone) 1 beta subcomplex subunit 11 [K11351]
  ndufa12 (117439188): NADH dehydrogenase (ubiquinone) 1 alpha subcomplex subunit 12 [K11352]
  ndufa13 (117462316): NADH dehydrogenase (ubiquinone) 1 alpha subcomplex subunit 13 [K11353]
  lhpp (117464765): phospholysine phosphohistidine inorganic pyrophosphate phosphatase [K11725; EC 3.6.1.1, 3.1.3.-]

Modules complete in this genome
  NADH:ubiquinone oxidoreductase, mitochondria (M00142)
  NADH dehydrogenase (ubiquinone) Fe-S protein/flavoprotein complex, mitochondria (M00143)
  NADH dehydrogenase (ubiquinone) 1 beta subcomplex (M00147)
  Succinate dehydrogenase (ubiquinone) (M00148)
  Cytochrome bc1 complex respiratory unit (M00151)
  Cytochrome bc1 complex (M00152)
